Pathway: Thiamine metabolism - Flavobacterium endoglycinae
KEGG pathway fen00730
Organism: Flavobacterium endoglycinae (Prokaryotes > Bacteria > Bacteroidota > Flavobacterium)
Projected from a reference pathway through KEGG orthologs, so not all of it need apply to this organism.
Class: Metabolism > Metabolism of cofactors and vitamins

[Thiamine biosynthesis, prokaryotes, AIR (+ DXP/tyrosine) => TMP/TPP (module M00127, partly present)]
(1) Sulfur-carrier protein => Adenylyl-[sulfur-carrier protein]. Reaction R07459. No gene is listed for this step.
(2) Adenylyl-[sulfur-carrier protein] => Thiocarboxy-[sulfur-carrier protein]. Reaction R07461. No gene is listed for this step.
(3) New starting compound: L-Tyrosine => Iminoglycine. L-Tyrosine + S-Adenosyl-L-methionine + Reduced acceptor <=> Iminoglycine + 4-Cresol + 5'-Deoxyadenosine + L-Methionine + Acceptor (R10246, EC 4.1.99.19). Catalysed by 2-iminoacetate synthase: thiH (J0383_07625).
(4) 1-Deoxy-D-xylulose 5-phosphate + Iminoglycine + Thiocarboxy-[sulfur-carrier protein] => 2-[(2R,5Z)-2-Carboxy-4-methylthiazol-5(2H)-ylidene]ethyl phosphate. 1-Deoxy-D-xylulose 5-phosphate + Iminoglycine + Thiocarboxy-[sulfur-carrier protein] <=> 2-[(2R,5Z)-2-Carboxy-4-methylthiazol-5(2H)-ylidene]ethyl phosphate + Sulfur-carrier protein + 2 H2O (R10247, EC 2.8.1.10). Catalysed by thiazole synthase: J0383_07620.
(5) 2-[(2R,5Z)-2-Carboxy-4-methylthiazol-5(2H)-ylidene]ethyl phosphate => 2-(2-Carboxy-4-methylthiazol-5-yl)ethyl phosphate. Reaction R09977. No gene is listed for this step.
(6) New starting compound: Aminoimidazole ribotide => 4-Amino-2-methyl-5-(phosphooxymethyl)pyrimidine. Aminoimidazole ribotide + S-Adenosyl-L-methionine <=> 4-Amino-2-methyl-5-(phosphooxymethyl)pyrimidine + 5'-Deoxyadenosine + L-Methionine + Formate + CO (R03472, EC 4.1.99.17). Catalysed by phosphomethylpyrimidine synthase: thiC (J0383_07600).
(7) 4-Amino-2-methyl-5-(phosphooxymethyl)pyrimidine => 4-Amino-5-hydroxymethyl-2-methylpyrimidine diphosphate. ATP + 4-Amino-2-methyl-5-(phosphooxymethyl)pyrimidine <=> ADP + 4-Amino-5-hydroxymethyl-2-methylpyrimidine diphosphate (R04509, EC 2.7.4.7). Catalysed by hydroxymethylpyrimidine/phosphomethylpyrimidine kinase: J0383_07610.
(8) 4-Amino-5-hydroxymethyl-2-methylpyrimidine diphosphate + 2-(2-Carboxy-4-methylthiazol-5-yl)ethyl phosphate => Thiamin monophosphate. 4-Amino-5-hydroxymethyl-2-methylpyrimidine diphosphate + 2-(2-Carboxy-4-methylthiazol-5-yl)ethyl phosphate <=> Thiamin monophosphate + Diphosphate + CO2 (R10712, EC 2.5.1.3). Catalysed by thiamine-phosphate pyrophosphorylase: J0383_07605, J0383_07615.
(9) Thiamin monophosphate => Thiamin diphosphate. ATP + Thiamin monophosphate <=> ADP + Thiamin diphosphate (R00617, EC 2.7.4.16). Catalysed by thiamine-monophosphate kinase: thiL (J0383_12215).

[Thiamine salvage pathway, HMP/HET => TMP (module M00899, partly present)]
(1) 5-(2-Hydroxyethyl)-4-methylthiazole => 4-Methyl-5-(2-phosphooxyethyl)thiazole. Reaction R04448. No gene is listed for this step.
(2) New starting compound: 4-Amino-5-hydroxymethyl-2-methylpyrimidine => 4-Amino-2-methyl-5-(phosphooxymethyl)pyrimidine. ATP + 4-Amino-5-hydroxymethyl-2-methylpyrimidine <=> ADP + 4-Amino-2-methyl-5-(phosphooxymethyl)pyrimidine (R03471, EC 2.7.1.49). Catalysed by hydroxymethylpyrimidine/phosphomethylpyrimidine kinase: J0383_07610.
(3) 4-Amino-2-methyl-5-(phosphooxymethyl)pyrimidine => 4-Amino-5-hydroxymethyl-2-methylpyrimidine diphosphate. Reaction R04509 (J0383_07610), as in step 7 of module M00127.
(4) 4-Amino-5-hydroxymethyl-2-methylpyrimidine diphosphate + 4-Methyl-5-(2-phosphooxyethyl)thiazole => Thiamin monophosphate. 4-Amino-5-hydroxymethyl-2-methylpyrimidine diphosphate + 4-Methyl-5-(2-phosphooxyethyl)thiazole <=> Diphosphate + Thiamin monophosphate (R03223, EC 2.5.1.3). Catalysed by thiamine-phosphate pyrophosphorylase: J0383_07605, J0383_07615.

[Further reactions]
- Thiamin monophosphate => Thiamine. Thiamin monophosphate + H2O <=> Thiamine + Orthophosphate (R02135, EC 3.1.3.1, 3.1.3.100). Catalysed by alkaline phosphatase: J0383_00540; ribosome biogenesis GTPase / thiamine phosphate phosphatase: rsgA (J0383_13450).
- Thiamine => Thiamin diphosphate. ATP + Thiamine <=> AMP + Thiamin diphosphate (R00619, EC 2.7.6.2). Catalysed by thiamine pyrophosphokinase: J0383_04355.
- Thiamin diphosphate => Thiamin monophosphate. Thiamin diphosphate + H2O <=> Thiamin monophosphate + Orthophosphate (R00615, EC 3.6.1.-). Catalysed by ribosome biogenesis GTPase / thiamine phosphate phosphatase: rsgA.
- Thiamin diphosphate => Thiamin triphosphate. Thiamin diphosphate + ADP <=> Thiamin triphosphate + AMP (R11319, EC 2.7.4.3). Catalysed by adenylate kinase: J0383_13895.
- D-Glyceraldehyde 3-phosphate + Pyruvate => 1-Deoxy-D-xylulose 5-phosphate. Pyruvate + D-Glyceraldehyde 3-phosphate <=> 1-Deoxy-D-xylulose 5-phosphate + CO2 (R05636, EC 2.2.1.7). Catalysed by 1-deoxy-D-xylulose-5-phosphate synthase: J0383_08285.
- [Enzyme]-cysteine + L-Cysteine => [Enzyme]-S-sulfanylcysteine. [Enzyme]-cysteine + L-Cysteine <=> [Enzyme]-S-sulfanylcysteine + L-Alanine (R07460, EC 2.8.1.7). Catalysed by cysteine desulfurase: J0383_02855, J0383_20620.
